Myo-inositol degradation into acetyl-CoA in Melghirimyces profundicolus

Class: Polyol metabolism. Proteins placed by automatic annotation (unreviewed entries).

Sub-pathway: acetyl-CoA from myo-inositol
Step 7 of 7: methylmalonate-semialdehyde dehydrogenase (CoA acylating) (EC 1.2.1.27). Genes: iolA (C8P63_10282, A0A2T6C8E7)
  2-methyl-3-oxopropanoate + NAD(+) + CoA + H2O = propanoyl-CoA + hydrogencarbonate + NADH + H(+) [RHEA:20804]
  3-oxopropanoate + NAD(+) + CoA + H2O = hydrogencarbonate + acetyl-CoA + NADH + H(+) [RHEA:76615]
